L-phenylalanine biosynthesis in Candidatus Pantoea edessiphila

Class: Amino-acid biosynthesis. Proteins placed by automatic annotation (unreviewed entries).

Sub-pathway: phenylpyruvate from prephenate
Step 1 of 1: prephenate dehydratase (EC 4.2.1.51); chorismate mutase (EC 5.4.99.5). Genes: CRV10_02735 (A0A2P5SVN2)
  prephenate + H(+) = 3-phenylpyruvate + CO2 + H2O [RHEA:21648]
  chorismate = prephenate [RHEA:13897]
